5-phospho-alpha-D-ribose 1-diphosphate biosynthesis in Citrobacter rodentium ICC168

Class: Metabolic intermediate biosynthesis. Proteins placed by automatic annotation (unreviewed entries).

Sub-pathway: 5-phospho-alpha-D-ribose 1-diphosphate from D-ribose 5-phosphate (route I)
Step 1 of 1: ribose-phosphate diphosphokinase (EC 2.7.6.1). Genes: prs (ROD_18061, D2TLY4)
  D-ribose 5-phosphate + ATP = 5-phospho-alpha-D-ribose 1-diphosphate + AMP + H(+) [RHEA:15609]

Not placed at a step:
Member: phosphopentomutase (EC 5.4.2.7). Genes: deoB (ROD_49061, D2TRZ2)
  2-deoxy-alpha-D-ribose 1-phosphate = 2-deoxy-D-ribose 5-phosphate [RHEA:27658]
  alpha-D-ribose 1-phosphate = D-ribose 5-phosphate [RHEA:18793]
